One subsystem of ecModel_batch (Yeast-Species-GEMs, ec_Schizosaccharomyces_pombe_GEM), a genome-scale metabolic model of Schizosaccharomyces pombe: 23 reactions and 10 genes.

reaction | equation | compartment | EC | gene rule | PMID
alpha-glucosidase (No1) | H2O + maltose + 3.9179e-07 prot_Q9URX4 → 2 D-glucose | cytoplasm | - | - | -
hexokinase (D-glucose:ATP) (No1) | ATP + D-glucose + 0.00016633 prot_Q09756 → ADP + D-glucose 6-phosphate + H+ | cytoplasm | - | - | -
phosphoglucomutase (No1) | D-glucose 6-phosphate + 0.00037538 prot_O74374 → D-glucose 1-phosphate | cytoplasm | - | PGM1 [PGM_SCHPO] | -
UTP-glucose-1-phosphate uridylyltransferase (No1) | D-glucose 1-phosphate + H+ + UTP + 6.9444e-06 prot_O59819 → diphosphate + UDP-D-glucose | cytoplasm | - | UGP1 [UGPA2_SCHPO] | -
UDPglucose 4-epimerase (No1) | UDP-D-glucose + 9.5129e-07 prot_Q9Y7X5 → UDP-D-galactose | cytoplasm | - | GAL10 [UGE1_SCHPO] | -
UDPglucose 4-epimerase (reversible) (No1) | UDP-D-galactose + 9.5129e-07 prot_Q9Y7X5 → UDP-D-glucose | cytoplasm | - | GAL10 [UGE1_SCHPO] | -
UDPglucose--hexose-1-phosphate uridylyltransferase (No1) | alpha-D-galactose 1-phosphate + UDP-D-glucose + 2.8144e-07 prot_Q9HDU5 → D-glucose 1-phosphate + UDP-D-galactose | cytoplasm | - | GAL7 [GAL7_SCHPO] | -
phosphoglucomutase (reversible) (No1) | D-glucose 1-phosphate + 0.00037538 prot_O74374 → D-glucose 6-phosphate | cytoplasm | - | PGM1 [PGM_SCHPO] | -
UDPglucose--hexose-1-phosphate uridylyltransferase (reversible) (No1) | D-glucose 1-phosphate + UDP-D-galactose + 2.8144e-07 prot_Q9HDU5 → alpha-D-galactose 1-phosphate + UDP-D-glucose | cytoplasm | - | GAL7 [GAL7_SCHPO] | -
galactose-1-phosphate uridylyltransferase (No1) | alpha-D-galactose 1-phosphate + H+ + UTP + 2.8144e-07 prot_Q9HDU5 → diphosphate + UDP-D-galactose | cytoplasm | - | GAL7 [GAL7_SCHPO] | -
UTP-glucose-1-phosphate uridylyltransferase (reversible) (No1) | diphosphate + UDP-D-glucose + 4.3745e-05 prot_O59819 → D-glucose 1-phosphate + H+ + UTP | cytoplasm | - | UGP1 [UGPA2_SCHPO] | -
galactokinase (No1) | ATP + D-galactose + 4.9781e-06 prot_Q9HDU2 → ADP + alpha-D-galactose 1-phosphate + H+ | cytoplasm | - | GAL1 [GAL1_SCHPO] | -
hexokinase (D-fructose:ATP) (No1) | ATP + D-fructose + 4.4587e-06 prot_Q09756 → ADP + D-fructose 6-phosphate + H+ | cytoplasm | - | HXK2 [HXK1_SCHPO] | -
phosphofructokinase (No1) | ATP + D-fructose 6-phosphate + 7.7809e-07 prot_O42938 → ADP + D-fructose 1,6-bisphosphate + H+ | cytoplasm | - | PFK1 [PFKA_SCHPO] | -
hexokinase (D-mannose:ATP) (No1) | ATP + D-mannose + 4.4587e-06 prot_Q09756 → ADP + D-mannose 6-phosphate + H+ | cytoplasm | - | HXK2 [HXK1_SCHPO] | -
phosphofructokinase (s7p) (No1) | ATP + sedoheptulose 7-phosphate + 7.7809e-07 prot_O42938 → ADP + H+ + sedoheptulose 1,7-bisphosphate | cytoplasm | - | PFK1 [PFKA_SCHPO] | -
sucrose hydrolyzing enxyme (No1) | H2O [extracellular] + sucrose [extracellular] + 8.0985e-08 prot_O42878 [cytoplasm] → D-fructose [extracellular] + D-glucose [extracellular] | several | - | SUC2 [INVX_SCHPO] | -
phosphopentomutase (arm) | alpha-D-ribose 1-phosphate(2-) → pmet_r_0907 | cytoplasm | - | PGM1 [PGM_SCHPO] or PGM2 [YMR105C] or PRM15 [PGM3_SCHPO] | -
phosphopentomutase (No1) | 0.00037538 prot_O74374 + pmet_r_0907 → ribose-5-phosphate | cytoplasm | - | PGM1 [PGM_SCHPO] | -
phosphopentomutase (reversible) (arm) | ribose-5-phosphate → pmet_r_0907_REV | cytoplasm | - | PGM1 [PGM_SCHPO] or PGM2 [YMR105C] or PRM15 [PGM3_SCHPO] | -
phosphopentomutase (reversible) (No1) | 0.00037538 prot_O74374 + pmet_r_0907_REV → alpha-D-ribose 1-phosphate(2-) | cytoplasm | - | PGM1 [PGM_SCHPO] | -
phosphopentomutase (reversible) (No2) | 1.6057e-06 prot_O74478 + pmet_r_0907_REV → alpha-D-ribose 1-phosphate(2-) | cytoplasm | - | PRM15 [PGM3_SCHPO] | -
phosphopentomutase (No2) | pmet_r_0907 + 1.6057e-06 prot_O74478 → ribose-5-phosphate | cytoplasm | - | PRM15 [PGM3_SCHPO] | -

Genes: GAL1, GAL7, HXK2, PFK1, PGM1, PGM2, PRM15, SUC2, GAL10, UGP1

Subsystem: Galactose metabolism